Organism: Singulisphaera acidiphila DSM 18658. Proteins placed by automatic annotation (unreviewed entries).

Sub-pathway: FMN from riboflavin (ATP route)
Step 1 of 1: riboflavin kinase (EC 2.7.1.26); FAD synthase (EC 2.7.7.2). Genes: Sinac_1048 (L0D895)
  riboflavin + ATP = FMN + ADP + H(+) [RHEA:14357]
  FMN + ATP + H(+) = FAD + diphosphate [RHEA:17237]

Pathway: FMN biosynthesis (cofactor biosynthesis) in Singulisphaera acidiphila DSM 18658.
